Menaquinone biosynthesis in Falsochrobactrum shanghaiense

Class: Quinol/quinone metabolism. Proteins placed by automatic annotation (unreviewed entries).

Sub-pathway: menaquinol from 1,4-dihydroxy-2-naphthoate
Step 2 of 2: demethylmenaquinone methyltransferase (EC 2.1.1.163); 2-methoxy-6-polyprenyl-1,4-benzoquinol methylase (EC 2.1.1.201). Genes: ubiE (DKP76_14620, A0A316J944)
  a 2-demethylmenaquinol + S-adenosyl-L-methionine = a menaquinol + S-adenosyl-L-homocysteine + H(+) [RHEA:42640]
  a 2-methoxy-6-(all-trans-polyprenyl)benzene-1,4-diol + S-adenosyl-L-methionine = a 5-methoxy-2-methyl-3-(all-trans-polyprenyl)benzene-1,4-diol + S-adenosyl-L-homocysteine + H(+) [RHEA:28286]

Not placed at a step:
Other members. Genes: menC (DKP76_12535, A0A316J792)
